MapMan bin: RNA processing > RNA surveillance > mRNA deadenylation-dependent decay > mRNA decapping complex > scaffold component VCS
Species: Zostera marina
Database: MapMan bin assignment (PLAZA 5.0)
Identifier: 16.4.2.2.4
Parent bin: RNA processing > RNA surveillance > mRNA deadenylation-dependent decay > mRNA decapping complex

Genes assigned to this bin (1):
- Zosma01g39580
